Nitrate reduction (assimilation) in Shewanella denitrificans OS217

Class: Nitrogen metabolism. Proteins placed by automatic annotation (unreviewed entries).

Other members. Genes: Sden_3716 (Q12HT7)
